Organism: Hymenobacter coccineus. Proteins placed by automatic annotation (unreviewed entries).

Sub-pathway: D-xylulose 5-phosphate from L-arabinose (bacterial route)
Step 1 of 3: L-arabinose isomerase (EC 5.3.1.4). Genes: araA (BEN49_09415, A0A1G1TEC6)
  beta-L-arabinopyranose = L-ribulose [RHEA:14821]
Step 2 of 3: ribulokinase (EC 2.7.1.16). Genes: araB (BEN49_09425, A0A1G1TEA6)
  L-ribulose + ATP = L-ribulose 5-phosphate + ADP + H(+) [RHEA:22072]
  D-ribulose + ATP = D-ribulose 5-phosphate + ADP + H(+) [RHEA:17601]

Pathway: L-arabinose degradation via L-ribulose (carbohydrate degradation) in Hymenobacter coccineus.
